Cell wall organisation > pectin > rhamnogalacturonan II > biosynthesis > 2-keto-3-deoxymanno-octulosonic acid (KDO) biosynthesis
Brassica rapa, MapMan bin assignment (PLAZA 5.0)

Identifier: 21.3.3.1.2
Parent bin: Cell wall organisation > pectin > rhamnogalacturonan II > biosynthesis
Child terms with annotated genes: Cell wall organisation > pectin > rhamnogalacturonan II > biosynthesis > 2-keto-3-deoxymanno-octulosonic acid (KDO) biosynthesis > D-arabinose-5-phosphate isomerase (2); Cell wall organisation > pectin > rhamnogalacturonan II > biosynthesis > 2-keto-3-deoxymanno-octulosonic acid (KDO) biosynthesis > KDO-8-phosphate synthase (2); Cell wall organisation > pectin > rhamnogalacturonan II > biosynthesis > 2-keto-3-deoxymanno-octulosonic acid (KDO) biosynthesis > CMP-KDO synthetase (2)

Cell wall organisation > pectin > rhamnogalacturonan II > biosynthesis > 2-keto-3-deoxymanno-octulosonic acid (KDO) biosynthesis > D-arabinose-5-phosphate isomerase (2):
BraA04t16226Z, BraA07t29902Z

Cell wall organisation > pectin > rhamnogalacturonan II > biosynthesis > 2-keto-3-deoxymanno-octulosonic acid (KDO) biosynthesis > KDO-8-phosphate synthase (2):
- BraA02t07287Z
- BraA07t30356Z

Cell wall organisation > pectin > rhamnogalacturonan II > biosynthesis > 2-keto-3-deoxymanno-octulosonic acid (KDO) biosynthesis > CMP-KDO synthetase (2):
- BraA08t32239Z
- BraA05t20769Z
